Organism: Oryza sativa Japonica Group
Source: MapMan bin assignment (MapMan store resource 541)

Genes assigned to this bin (1):
- LOC4329136 (uncharacterized LOC4329136)

MapMan bin: Cellular respiration > oxidative phosphorylation > cytochrome c oxidase complex > accessory assembly components > component COX19
Identifier: 2.4.5.3.7
Parent bin: Cellular respiration > oxidative phosphorylation > cytochrome c oxidase complex > accessory assembly components
